Ubiquinone and other terpenoid-quinone biosynthesis in Thermococcus sp. AM4
Subsystem of Path2Models BMID000000141656, a genome-scale metabolic model of Thermococcus sp. AM4. It holds 11 reactions and 8 genes.
The model assigns no subsystems; reactions are grouped by the KEGG pathway of their KEGG reaction, so a group may be only a fragment of its pathway. Arrows are two-way because the pipeline did not curate directions.

1. 4-hydroxy-3-polyprenylbenzoate carboxy-lyase, EC 4.1.1.-
   H(+) + 4-Hydroxy-3-polyprenylbenzoate <=> CO(2) + 2-Polyprenylphenol  (intracellular)
   Genes: TAM4_RS02845 [TAM4_1993] or TAM4_RS02100 [TAM4_2025]
   KEGG R04985

2. 3-octaprenyl-4-hydroxybenzoate carboxy-lyase, EC 4.1.1.-
   H(+) + 4-hydroxy-3-octaprenylbenzoate <=> CO(2) + 2-octaprenylphenol  (intracellular)
   Genes: TAM4_RS02845 [TAM4_1993] or TAM4_RS02100 [TAM4_2025]
   KEGG R04986

3. R06859, EC 2.1.1.163
   H(+) + Phylloquinone + S-adenosyl-L-homocysteine <=> S-adenosyl-L-methionine + demethylphylloquinone  (intracellular)
   Genes: ubiE [TAM4_2017]
   KEGG R06859

4. S-adenosyl-L-methione:demethylmenaquinone methyltransferase, EC 2.1.1.163
   H(+) + S-adenosyl-L-homocysteine + Menaquinone <=> S-adenosyl-L-methionine + 2-Demethylmenaquinone  (intracellular)
   Genes: ubiE [TAM4_2017]
   KEGG R04993

5. R08774, EC 2.1.1.201
   S-adenosyl-L-homocysteine + 2-Polyprenyl-3-methyl-6-methoxy-1,4-benzoquinone <=> S-adenosyl-L-methionine + 2-Polyprenyl-6-methoxy-1,4-benzoquinone  (intracellular)
   Genes: ubiE [TAM4_2017]
   KEGG R08774

6. methyltransferase, EC 2.1.1.163, 2.1.1.201
   H(+) + S-adenosyl-L-homocysteine + 2-Octaprenyl-3-methyl-6-methoxy-1,4-benzoquinone <=> S-adenosyl-L-methionine + 6-methoxy-2-octaprenyl-1,4-benzoquinone  (intracellular)
   Genes: ubiE [TAM4_2017]
   KEGG R04990

7. L-tyrosine:2-oxoglutarate aminotransferase, EC 2.6.1.1, 2.6.1.5, 2.6.1.57, 2.6.1.9
   2-oxoglutarate + L-tyrosine zwitterion <=> 3-(4-hydroxyphenyl)pyruvate + L-glutamate  (intracellular)
   Genes: TAM4_RS06250 [TAM4_36] or hisC [TAM4_1525] or TAM4_RS10815 [TAM4_983]
   KEGG R00734

8. Polyisopentenylpyrolinate:4-hydroxybenzoate nonaprenyltransferase, EC 2.5.1.-, 2.5.1.39
   H(+) + diphosphate(3-) + 4-Hydroxy-3-polyprenylbenzoate <=> 4-hydroxybenzoate + all-trans-Polyprenyl diphosphate  (intracellular)
   Genes: TAM4_RS05690 [TAM4_1485] or TAM4_RS02850 [TAM4_2363]
   KEGG R05000

9. all-trans-octaprenyl-diphosphate:4-hydroxybenzoate 3-octaprenyltransferase, EC 2.5.1.-, 2.5.1.39
   4-hydroxybenzoate + all-trans-Octaprenyl diphosphate <=> diphosphate(3-) + 4-hydroxy-3-octaprenylbenzoate  (intracellular)
   Genes: TAM4_RS05690 [TAM4_1485] or TAM4_RS02850 [TAM4_2363]
   KEGG R05615

10. solanesyl-diphosphate:4-hydroxybenzoate nonaprenyltransferase, EC 2.5.1.39
   H(+) + diphosphate(3-) + nonaprenyl-4-hydroxybenzoate <=> 4-hydroxybenzoate + Solanesyl diphosphate  (intracellular)
   KEGG R07273

11. R05616, EC 2.5.1.-, 2.5.1.39
   all-trans-Hexaprenyl diphosphate + 4-hydroxybenzoate <=> diphosphate(3-) + 3-hexaprenyl-4-hydroxybenzoate  (intracellular)
   KEGG R05616

Genes: TAM4_RS02845, TAM4_RS02100, TAM4_RS05690, TAM4_RS02850, ubiE, TAM4_RS06250, hisC, TAM4_RS10815